Nicotinate and nicotinamide metabolism - Thiothrix winogradskyi
KEGG pathway twn00760
Organism: Thiothrix winogradskyi (Prokaryotes > Bacteria > other Gammaproteobacteria > Thiothrix)
Projected from a reference pathway through KEGG orthologs, so not all of it need apply to this organism.
Class: Metabolism > Metabolism of cofactors and vitamins

NAD biosynthesis, aspartate => quinolinate => NAD (module M00115, complete in this genome)
1) L-Aspartate => Iminoaspartate. L-Aspartate + Oxygen <=> Iminoaspartate + Hydrogen peroxide (R00481, EC 1.4.3.16). Catalysed by L-aspartate oxidase: nadB (L2Y54_18690).
2) Iminoaspartate => Quinolinate. Quinolinate + 2 H2O + Orthophosphate <=> Iminoaspartate + Glycerone phosphate (R04292, EC 2.5.1.72). Catalysed by quinolinate synthase: nadA (L2Y54_02790).
3) Quinolinate => Nicotinate D-ribonucleotide. Nicotinate D-ribonucleotide + Diphosphate + CO2 <=> Quinolinate + 5-Phospho-alpha-D-ribose 1-diphosphate (R03348, EC 2.4.2.19). Catalysed by nicotinate-nucleotide pyrophosphorylase (carboxylating): nadC (L2Y54_07105).
4) Nicotinate D-ribonucleotide <=> Deamino-NAD+. ATP + Nicotinate D-ribonucleotide <=> Diphosphate + Deamino-NAD+ (R03005, EC 2.7.7.1, 2.7.7.18). Catalysed by nicotinate-nucleotide adenylyltransferase: nadD (L2Y54_17700); bifunctional NMN adenylyltransferase/nudix hydrolase: L2Y54_05195.
5) Deamino-NAD+ => NAD+. ATP + Deamino-NAD+ + L-Glutamine + H2O <=> AMP + Diphosphate + NAD+ + L-Glutamate (R00257, EC 6.3.5.1). Catalysed by NAD+ synthase (glutamine-hydrolysing): L2Y54_20965.

Further reactions
- Succinate semialdehyde => Succinate. Succinate semialdehyde + NAD+ + H2O <=> Succinate + NADH + H+ (R00713, EC 1.2.1.16). Catalysed by succinate-semialdehyde dehydrogenase / glutarate-semialdehyde dehydrogenase: L2Y54_10485.
- Succinate semialdehyde => Succinate. Succinate semialdehyde + NADP+ + H2O <=> Succinate + NADPH + H+ (R00714, EC 1.2.1.16, 1.2.1.79). Catalysed by succinate-semialdehyde dehydrogenase / glutarate-semialdehyde dehydrogenase: L2Y54_10485.
- Nicotinate D-ribonucleotide => Nicotinate D-ribonucleoside. Nicotinate D-ribonucleotide + H2O <=> Nicotinate D-ribonucleoside + Orthophosphate (R03346, EC 3.1.3.5). Catalysed by 5'/3'-nucleotidase: surE (L2Y54_07015); 5'-nucleotidase / UDP-sugar diphosphatase: L2Y54_12785.
- Deamino-NAD+ => Nicotinate D-ribonucleotide. Deamino-NAD+ + H2O <=> AMP + Nicotinate D-ribonucleotide (R03004, EC 3.6.1.9). Catalysed by nucleoside triphosphate diphosphatase: mazG (L2Y54_04475).
- NAD+ => Nicotinamide D-ribonucleotide. NAD+ + H2O <=> AMP + Nicotinamide D-ribonucleotide (R00103, EC 3.6.1.9). Catalysed by nucleoside triphosphate diphosphatase: mazG.
- Nicotinamide D-ribonucleotide <=> NAD+. ATP + Nicotinamide D-ribonucleotide <=> Diphosphate + NAD+ (R00137, EC 2.7.7.1, 2.7.7.18). Catalysed by nicotinate-nucleotide adenylyltransferase: nadD; bifunctional NMN adenylyltransferase/nudix hydrolase: L2Y54_05195.
- NAD+ => NADP+. ATP + NAD+ <=> ADP + NADP+ (R00104, EC 2.7.1.23). Catalysed by NAD+ kinase: L2Y54_15565.
- NAD+ => Nicotinamide. NAD+ + Histone N6-acetyl-L-lysine + H2O <=> Nicotinamide + Histone-L-lysine + O-Acetyl-ADP-ribose + H+ (R10633, EC 2.3.1.286). Catalysed by NAD-dependent protein deacetylase/lipoamidase: cobB (L2Y54_10605).
- NAD+ => Nicotinamide. NAD+ + Protein N6-acetyl-L-lysine + H2O <=> Nicotinamide + Protein lysine + O-Acetyl-ADP-ribose + H+ (R10634, EC 2.3.1.286). Catalysed by NAD-dependent protein deacetylase/lipoamidase: cobB.
- NAD+ <=> NADP+. NADPH + NAD+ + H+ <=> NADP+ + NADH + H+ (R13176, EC 7.1.1.1). Catalysed by proton-translocating NAD(P)+ transhydrogenase subunit alpha: L2Y54_04490, L2Y54_04495; proton-translocating NAD(P)+ transhydrogenase subunit beta: L2Y54_04500.
- Nicotinamide D-ribonucleotide <=> Nicotinamide. Nicotinamide D-ribonucleotide + Diphosphate <=> Nicotinamide + 5-Phospho-alpha-D-ribose 1-diphosphate (R01271, EC 2.4.2.12). Catalysed by nicotinamide phosphoribosyltransferase: L2Y54_05190.
- Nicotinamide D-ribonucleotide => Nicotinate D-ribonucleotide. Nicotinamide D-ribonucleotide + H2O <=> Nicotinate D-ribonucleotide + Ammonia (R02322, EC 3.5.1.42). Catalysed by nicotinamide-nucleotide amidase: pncC (L2Y54_15265).
- Nicotinamide D-ribonucleotide => Nicotinamide-beta-riboside. Nicotinamide D-ribonucleotide + H2O <=> Nicotinamide-beta-riboside + Orthophosphate (R02323, EC 3.1.3.5). Catalysed by 5'/3'-nucleotidase: surE; 5'-nucleotidase / UDP-sugar diphosphatase: L2Y54_12785.

Modules complete in this genome
- NAD biosynthesis, aspartate => quinolinate => NAD (M00115)
